# Cell cycle organisation > cell cycle control > cyclin-dependent regulation > cyclin-dependent protein kinase complex > catalytic component CDKB

Organism: Olea europaea
Source: MapMan bin assignment (PLAZA 5.0)

Genes assigned to this bin (4):
Oeu026919.1 Oeu027191.2 Oeu030366.1 Oeu032528.1

Identifier: 13.1.1.2.2
Parent bin: Cell cycle organisation > cell cycle control > cyclin-dependent regulation > cyclin-dependent protein kinase complex
